LPS O-antigen biosynthesis in Cellvibrio mixtus

Class: Bacterial outer membrane biogenesis. Proteins placed by automatic annotation (unreviewed entries).

Member: dTDP-4-dehydrorhamnose reductase (EC 1.1.1.133). Genes: CBP51_07200 (A0A266QA99), CBP51_12185 (A0A266QCS6)
  dTDP-beta-L-rhamnose + NADP(+) = dTDP-4-dehydro-beta-L-rhamnose + NADPH + H(+) [RHEA:21796]
